L-threonine biosynthesis in Paraoerskovia marina

Class: Amino-acid biosynthesis. Proteins placed by automatic annotation (unreviewed entries).

Sub-pathway: L-threonine from L-aspartate
Step 1 of 5: aspartate kinase (EC 2.7.2.4). Genes: SAMN04489860_0861 (A0A1H1PNZ8)
  L-aspartate + ATP = 4-phospho-L-aspartate + ADP [RHEA:23776]
Step 2 of 5: aspartate-semialdehyde dehydrogenase (EC 1.2.1.11). Genes: asd (SAMN04489860_0862, A0A1H1PP13)
  L-aspartate 4-semialdehyde + phosphate + NADP(+) = 4-phospho-L-aspartate + NADPH + H(+) [RHEA:24284]
Step 3 of 5: homoserine dehydrogenase (EC 1.1.1.3). Genes: SAMN04489860_1245 (A0A1H1R308)
  L-homoserine + NAD(+) = L-aspartate 4-semialdehyde + NADH + H(+) [RHEA:15757]
  L-homoserine + NADP(+) = L-aspartate 4-semialdehyde + NADPH + H(+) [RHEA:15761]
Step 4 of 5: homoserine kinase (EC 2.7.1.39). Genes: thrB (SAMN04489860_1247, A0A1H1R3M0)
  L-homoserine + ATP = O-phospho-L-homoserine + ADP + H(+) [RHEA:13985]
Step 5 of 5: threonine synthase (EC 4.2.3.1). Genes: SAMN04489860_1246 (A0A1H1R347)
  O-phospho-L-homoserine + H2O = L-threonine + phosphate [RHEA:10840]
